EMBL GEMs Roseomonas stagni DSM 19981: Transport, Outer Membrane
Organism: Roseomonas stagni DSM 19981
18 reactions and 8 genes.
The model file names no subsystems; reactions are grouped by the subsystem or pathway that their identifiers have in BiGG, VMH, KEGG or MetaCyc, so a group may be only a fragment of its pathway.

1. Ketogluconate transport via diffusion  extracellular to periplasm
   2-Dehydro-D-gluconate [extracellular space] ⇌ 2-Dehydro-D-gluconate [periplasm]

2. DHCINM transport via diffusion  extracellular to periplasm
   3,4-Dihydroxy-trans-cinnamate [extracellular space] ⇌ 3,4-Dihydroxy-trans-cinnamate [periplasm]

3. 3-methylbutanoic acid transport via diffusion (extracellular to periplasm)
   3-Methylbutanoic acid [extracellular space] ⇌ 3-Methylbutanoic acid [periplasm]
   Genes: WP_092954849.1 or WP_092962524.1

4. 4-Hydroxybenzoate transport (extracellular)
   4-Hydroxybenzoate [extracellular space] ⇌ 4-Hydroxybenzoate [periplasm]
   Genes: WP_092954849.1 or WP_092962524.1

5. Benzoate transport via diffusion (extracellular to periplasm)
   Benzoate [extracellular space] ⇌ Benzoate [periplasm]
   Genes: WP_092954849.1 or WP_092962524.1

6. Conyferyl alcohol transport via diffusion  extracellular to periplasm
   Coniferol [extracellular space] ⇌ Coniferol [periplasm]

7. Cromate transport via diffusion (extracellular to periplasm)
   Chromate [extracellular space] ⇌ Chromate [periplasm]
   Genes: WP_092954849.1 or WP_092962524.1

8. 4-hydroxyphenylacetate transport via diffusion (extracellular to periplasm)
   4-Hydroxyphenylacetate [extracellular space] ⇌ 4-Hydroxyphenylacetate [periplasm]
   Genes: WP_092960189.1 or WP_092961969.1

9. Isobutyrate transport via diffusion (extracellular to periplasm)
   Isobutyrate [extracellular space] ⇌ Isobutyrate [periplasm]
   Genes: WP_092954849.1 or WP_092962524.1

10. KDO(2)-lipid IV A transport via vector (periplasm to extracellular)
   KDO(2)-lipid IV(A) [periplasm] → KDO(2)-lipid IV(A) [extracellular space]

11. Oxalate:Formate antiporter (extracellular to periplasm)
   Oxalate [extracellular space] ⇌ Oxalate [periplasm]
   Genes: WP_092954849.1 or WP_092962524.1

12. Salmochelin S4 Fe III transport via ton system extracellular
   H+ [periplasm] + Salmochelin-S4-Fe-III [extracellular space] → H+ [cytosol] + Salmochelin-S4-Fe-III [periplasm]

13. T4HCINNM transport via diffusion  extracellular to periplasm
   Trans 4 Hydroxycinnamate [extracellular space] ⇌ Trans 4 Hydroxycinnamate [periplasm]

14. Toluene  outer membrane porin transport
   Toluene [extracellular space] ⇌ Toluene [periplasm]
   Genes: WP_092954849.1 or WP_092962524.1

15. Novobiocin transport via diffusion (extracellular to periplasm)
   Novobiocin [extracellular space] ⇌ Novobiocin [periplasm]
   Genes: none (spontaneous)

16. Novobiocin transport via TolC system
   H+ [periplasm] + Novobiocin [periplasm] → H+ [cytosol] + Novobiocin [extracellular space]
   Genes: (WP_092959970.1 and WP_092960598.1 and WP_092960599.1) or (WP_092959970.1 and WP_092960599.1 and WP_092961506.1)

17. Rifampin transport via diffusion (extracellular to periplasm)
   Rifampin [extracellular space] ⇌ Rifampin [periplasm]
   Genes: none (spontaneous)

18. Rifampin transport via TolC system
   H+ [periplasm] + Rifampin [periplasm] → H+ [cytosol] + Rifampin [extracellular space]
   Genes: (WP_092959970.1 and WP_092960598.1 and WP_092960599.1) or (WP_092959970.1 and WP_092960599.1 and WP_092961506.1)